Primary bile acid biosynthesis in unclassified Bacteroides (metagenomic species pangenome msp_1821)
Subsystem of Gut microbiome atlas model msp_1821, a genome-scale metabolic model of unclassified Bacteroides (metagenomic species pangenome msp_1821). It holds 8 reactions.
The model file names no subsystems; reactions are grouped by the subsystem or pathway that their identifiers have in BiGG, VMH, KEGG or MetaCyc, so a group may be only a fragment of its pathway.

1. Taurocholate amidohydrolase (rxn02015), EC 3.5.1.24
   H2O + Taurocholate <-> Taurine + Cholate  (cytosol)

2. chenodeoxycholoyltaurine amidohydrolase (rxn02796), EC 3.5.1.24, 3.5.1.74
   H2O + Taurochenodeoxycholate <-> Taurine + Chenodiol  (cytosol)

3. Glycochenodeoxycholate amidohydrolase (rxn02795), EC 3.5.1.24
   H2O + Glycochenodeoxycholate <-> Glycine + Chenodiol  (cytosol)

4. Glycocholate amidohydrolase (rxn04068), EC 3.5.1.24
   H2O + Glycocholate <-> Glycine + Cholate  (cytosol)

5. 3alpha,7alpha-Dihydroxy-5beta-cholestane:NAD+ oxidoreductase (rxn03292), EC 1.1.1.50, 1.1.1.53
   NADH + H+ + 7alpha-Hydroxy-5beta-cholestan-3-one -> NAD + 5beta-Cholestane-3alpha,7alpha-diol  (cytosol)

6. 3alpha,7alpha-Dihydroxy-5beta-cholestane:NADP+ oxidoreductase (rxn03293), EC 1.1.1.50, 1.1.1.53
   NADPH + H+ + 7alpha-Hydroxy-5beta-cholestan-3-one -> NADP + 5beta-Cholestane-3alpha,7alpha-diol  (cytosol)

7. 3alpha,7alpha,12alpha-Trihydroxy-5beta-cholestane:NAD+ (rxn03295), EC 1.1.1.50, 1.1.1.53
   NADH + H+ + 7alpha,12alpha-Dihydroxy-5beta-cholestan-3-one -> NAD + 3alpha,7alpha,12alpha-Trihydroxycoprostane  (cytosol)

8. 3alpha,7alpha,12alpha-Trihydroxy-5beta-cholestane:NADP+ (rxn03296), EC 1.1.1.50, 1.1.1.53
   NADPH + H+ + 7alpha,12alpha-Dihydroxy-5beta-cholestan-3-one -> NADP + 3alpha,7alpha,12alpha-Trihydroxycoprostane  (cytosol)